Isopentenyl diphosphate biosynthesis via DXP pathway in Paragemmobacter aquarius

Class: Isoprenoid biosynthesis. Proteins placed by automatic annotation (unreviewed entries).

Sub-pathway: isopentenyl diphosphate from 1-deoxy-D-xylulose 5-phosphate
Step 1 of 6: 1-deoxy-D-xylulose-5-phosphate reductoisomerase (EC 1.1.1.267). Genes: dxr (HYN69_09445, A0A2S0ULJ7)
  2-C-methyl-D-erythritol 4-phosphate + NADP(+) = 1-deoxy-D-xylulose 5-phosphate + NADPH + H(+) [RHEA:13717]
Step 3 of 6: 4-(cytidine 5'-diphospho)-2-C-methyl-D-erythritol kinase (EC 2.7.1.148). Genes: ispE (HYN69_15020, A0A2S0URL0)
  4-CDP-2-C-methyl-D-erythritol + ATP = 4-CDP-2-C-methyl-D-erythritol 2-phosphate + ADP + H(+) [RHEA:18437]
Step 4 of 6: 2-C-methyl-D-erythritol 2,4-cyclodiphosphate synthase (EC 4.6.1.12); 2-C-methyl-D-erythritol 4-phosphate cytidylyltransferase (EC 2.7.7.60). Genes: ispDF (HYN69_08455, A0A2S0UL51)
  4-CDP-2-C-methyl-D-erythritol 2-phosphate = 2-C-methyl-D-erythritol 2,4-cyclic diphosphate + CMP [RHEA:23864]
  2-C-methyl-D-erythritol 4-phosphate + CTP + H(+) = 4-CDP-2-C-methyl-D-erythritol + diphosphate [RHEA:13429]
Step 5 of 6: (E)-4-hydroxy-3-methylbut-2-enyl-diphosphate synthase (flavodoxin) (EC 1.17.7.3). Genes: ispG (HYN69_07700, A0A2S0UKT1)
  (2E)-4-hydroxy-3-methylbut-2-enyl diphosphate + oxidized [flavodoxin] + H2O + 2 H(+) = 2-C-methyl-D-erythritol 2,4-cyclic diphosphate + reduced [flavodoxin] [RHEA:43604]
Step 6 of 6: 4-hydroxy-3-methylbut-2-enyl diphosphate reductase (EC 1.17.7.4). Genes: ispH (HYN69_14145, A0A2S0UNW4)
  isopentenyl diphosphate + 2 oxidized [2Fe-2S]-[ferredoxin] + H2O = (2E)-4-hydroxy-3-methylbut-2-enyl diphosphate + 2 reduced [2Fe-2S]-[ferredoxin] + 2 H(+) [RHEA:24488]
  dimethylallyl diphosphate + 2 oxidized [2Fe-2S]-[ferredoxin] + H2O = (2E)-4-hydroxy-3-methylbut-2-enyl diphosphate + 2 reduced [2Fe-2S]-[ferredoxin] + 2 H(+) [RHEA:24825]
